Organism: Carica papaya
Source: MapMan bin assignment (PLAZA 5.0)

Genes assigned to this bin (11):
Cpa.g.sc1141.2, Cpa.g.sc146.32, Cpa.g.sc149.10, Cpa.g.sc149.2, Cpa.g.sc181.10, Cpa.g.sc27.40, Cpa.g.sc2783.1, Cpa.g.sc36.105, Cpa.g.sc43.66, Cpa.g.sc6.327, Cpa.g.sc80.88

MapMan bin: RNA biosynthesis > transcriptional regulation > transcription factor (SBP)
Identifier: 15.5.18
Parent bin: RNA biosynthesis > transcriptional regulation
